Nucleotides in Bartonella ancashensis 20 00
Subsystem of EMBL GEMs Bartonella ancashensis 20 00, a genome-scale metabolic model of Bartonella ancashensis 20 00. It holds 3 reactions and 1 gene.
The model file names no subsystems; reactions are grouped by the subsystem or pathway that their identifiers have in BiGG, VMH, KEGG or MetaCyc, so a group may be only a fragment of its pathway.

1. Adenylate kinase (d form)
   DAMP + DATP <=> 2 DADP  (cytosol)
   Genes: WP_053944203.1

2. Adenylate kinase
   CMP + CTP <=> 2 CDP  (cytosol)
   Genes: WP_053944203.1

3. Adenylate kinase
   CTP + DCMP <=> CDP + DCDP  (cytosol)
   Genes: WP_053944203.1